One subsystem of Path2Models BMID000000140865, a genome-scale metabolic model of Methanocaldococcus sp. (strain FS406-22): 3 reactions and 4 genes.
The model assigns no subsystems; reactions are grouped by the KEGG pathway of their KEGG reaction, so a group may be only a fragment of its pathway. Arrows are two-way because the pipeline did not curate directions.

1. 5,10-Methylenetetrahydrofolate:glycine hydroxymethyltransferase, EC 2.1.2.1
   (6R)-5,10-methylenetetrahydrofolate + H2O + glycine ⇌ L-serine + (6S)-5,6,7,8-tetrahydrofolate  (intracellular)
   Genes: glyA [MFS40622_0057] or MetaCyc_GI4H_57_MONOMER

2. L-aspartate:ammonia ligase (AMP-forming), EC 6.3.1.1, 6.3.5.4
   H(+) + diphosphate(3-) + AMP + L-asparagine zwitterion ⇌ NH4(+) + ATP + L-aspartate(1-)  (intracellular)
   Genes: asnB [MFS40622_0048] or MetaCyc_GI4H_48_MONOMER

3. L-Asparagine amidohydrolase, EC 3.5.1.1, 3.5.1.38, 3.5.5.4
   NH4(+) + L-aspartate(1-) ⇌ L-asparagine zwitterion + H2O  (intracellular)
   Genes: asnB [MFS40622_0048]

Genes: glyA, MetaCyc_GI4H_57_MONOMER, asnB, MetaCyc_GI4H_48_MONOMER

Subsystem: Cyanoamino acid metabolism